Trehalose biosynthesis I

Organism: Glycine max
Source: Plant Reactome R-GMA-1119516; GO: trehalose biosynthetic process (GO:0005992)

Inferred computationally, by protein orthology, from the curated rice pathway; names of forms and residue numbers follow that pathway's proteins.

Part of: Carbohydrate metabolism

Steps in order:

Step 1: alpha,alpha-trehalose-phosphate synthase (UDP-forming)
Inputs: G6P + UDP-Glc
Outputs: UDP + αα-T6P + H+
Takes place in: cytosol
Enzyme or catalyst: alpha,alpha-trehalose-phosphate synthase (UDP-forming), alpha,alpha-trehalose-phosphate synthase (UDP-forming) activity (EC 2.4.1.15)
Where:
  G6P = alpha-D-glucose 6-phosphate(2-)
  UDP-Glc = UDP-alpha-D-glucose(2-)
  αα-T6P = alpha,alpha-trehalose 6-phosphate
  alpha,alpha-trehalose-phosphate synthase (UDP-forming) = any of Homologues of trehalose-6-phosphate synthase (LOC_OS03G12360.1), Homologues of trehalose-6-phosphate synthase (LOC_OS05G44210.1), Homologues of trehalose-6-phosphate synthase (LOC_OS09G20990.1), Homologues of trehalose-6-phosphate synthase (LOC_OS02G54820.1)
  Homologues of trehalose-6-phosphate synthase (LOC_OS03G12360.1) = any of LOC100818822, GLYMA_02G086200
  Homologues of trehalose-6-phosphate synthase (LOC_OS05G44210.1) = any of LOC100789554, LOC100816642, LOC100797320, LOC100820010, LOC100797533
  Homologues of trehalose-6-phosphate synthase (LOC_OS09G20990.1) = any of LOC100814952, LOC100787744, LOC100795250, LOC100812031, LOC100808800, LOC100818536, LOC100775779
  Homologues of trehalose-6-phosphate synthase (LOC_OS02G54820.1) = any of LOC100789206, LOC100810498
Next: step 2

Step 2: Trehalose-phosphatase
Inputs: αα-T6P + H2O
Outputs: alpha,alpha'-trehalose + Pi
Takes place in: cytosol
Enzyme or catalyst: Homologues of trehalose-phosphatase (LOC_Os10g40550), trehalose-phosphatase activity (EC 3.1.3.12)
Where:
  Homologues of trehalose-phosphatase (LOC_Os10g40550) = any of LOC100783008, LOC100775207, LOC100819495, LOC100799726

Genes (20): GLYMA_02G086200, LOC100775207, LOC100775779, LOC100783008, LOC100787744, LOC100789206, LOC100789554, LOC100795250, LOC100797320, LOC100797533, LOC100799726, LOC100808800, LOC100810498, LOC100812031, LOC100814952, LOC100816642, LOC100818536, LOC100818822, LOC100819495, LOC100820010